CTP biosynthesis via de novo pathway in Robiginitalea myxolifaciens

Class: Pyrimidine metabolism. Proteins placed by automatic annotation (unreviewed entries).

Sub-pathway: UDP from UMP (UMPK route)
Step 1 of 1: UMP kinase (EC 2.7.4.22). Genes: pyrH (SAMN04490243_0674, A0A1I6FU32)
  UMP + ATP = UDP + ADP [RHEA:24400]

Sub-pathway: CTP from UDP
Step 2 of 2: CTP synthase (glutamine hydrolyzing) (EC 6.3.4.2). Genes: pyrG (SAMN04490243_2267, A0A1I6H586)
  UTP + L-glutamine + ATP + H2O = CTP + L-glutamate + ADP + phosphate + 2 H(+) [RHEA:26426]
  UTP + NH4(+) + ATP = CTP + ADP + phosphate + 2 H(+) [RHEA:16597]
  L-glutamine + H2O = L-glutamate + NH4(+) [RHEA:15889]
